Response to heavy metals

Organism: Marchantia polymorpha
Source: Plant Reactome R-MPO-9618278; GO: response to abiotic stimulus (GO:0009628)

Inferred computationally, by protein orthology, from the curated rice pathway; names of forms and residue numbers follow that pathway's proteins.

Parent pathway: Responses to stimuli: abiotic stimuli and stresses
Child pathways:
- Arsenic uptake and detoxification
- Response to Aluminum stress

Participating genes (sub-pathways included) (13): Mp1g14840, Mp2g03180, Mp3g08530, Mp4g03020, Mp4g04450, Mp4g04470, Mp4g17210, Mp5g22730, Mp6g15320, Mp7g01510, Mp7g11150, Mp7g13860, Mp8g11200